Organism: Tripterygium wilfordii
Source: MapMan bin assignment (PLAZA 5.0)

Genes assigned to this bin (4):
TWI53G0127, TWI59G0593, TWI74G0699, TWI77G0833

MapMan bin: Protein homeostasis > ubiquitin-proteasome system > N-degron pathways > Pro/N-degron pathway > GID ubiquitination complex > ubiquitin ligase component GID2
Identifier: 19.2.1.3.1.2
Parent bin: Protein homeostasis > ubiquitin-proteasome system > N-degron pathways > Pro/N-degron pathway > GID ubiquitination complex
